Pathway: beta-Alanine metabolism - Streptomyces koelreuteriae
KEGG pathway skg00410
Organism: Streptomyces koelreuteriae (Prokaryotes > Bacteria > Actinomycetota > Streptomyces)
Genes are placed on KEGG's reference pathway by orthology. The organism may not use every step.
Class: Metabolism > Metabolism of other amino acids

Reactions
Propenoyl-CoA <=> 3-Hydroxypropionyl-CoA. 3-Hydroxypropionyl-CoA <=> Propenoyl-CoA + H2O (R03045, EC 4.2.1.17). Catalysed by enoyl-CoA hydratase: KJK29_00940, KJK29_10425; 3-hydroxyacyl-CoA dehydrogenase / enoyl-CoA hydratase / 3-hydroxybutyryl-CoA epimerase: KJK29_04350.
3-Oxopropanoate => Acetyl-CoA. 3-Oxopropanoate + CoA + NAD+ <=> Acetyl-CoA + CO2 + NADH + H+ (R00705, EC 1.2.1.18, 1.2.1.27). Catalysed by malonate-semialdehyde dehydrogenase (acetylating) / methylmalonate-semialdehyde dehydrogenase: KJK29_00960, KJK29_03915, mmsA (KJK29_24485).
3-Oxopropanoate => Acetyl-CoA. 3-Oxopropanoate + CoA + NADP+ <=> Acetyl-CoA + CO2 + NADPH + H+ (R00706, EC 1.2.1.18). Catalysed by malonate-semialdehyde dehydrogenase (acetylating) / methylmalonate-semialdehyde dehydrogenase: KJK29_00960, KJK29_03915, mmsA.
beta-Alanine <=> 3-Oxopropanoate. beta-Alanine + 2-Oxoglutarate <=> 3-Oxopropanoate + L-Glutamate (R00908, EC 2.6.1.19, 2.6.1.55). Catalysed by 4-aminobutyrate aminotransferase: KJK29_05740, KJK29_36475; 4-aminobutyrate aminotransferase / (S)-3-amino-2-methylpropionate transaminase / 5-aminovalerate transaminase: gabT (KJK29_09255); taurine---2-oxoglutarate transaminase: KJK29_16780.
beta-Alanine => Pantothenate. ATP + (R)-Pantoate + beta-Alanine <=> AMP + Diphosphate + Pantothenate (R02473, EC 6.3.2.1). Catalysed by pantoate--beta-alanine ligase: panC (KJK29_15815).
L-Aspartate => beta-Alanine. L-Aspartate <=> beta-Alanine + CO2 (R00489, EC 4.1.1.11, 4.1.1.15). Catalysed by aspartate 1-decarboxylase: KJK29_03465; glutamate decarboxylase: KJK29_16010.
5,6-Dihydrouracil <=> 3-Ureidopropionate. 5,6-Dihydrouracil + H2O <=> 3-Ureidopropionate (R02269, EC 3.5.2.2). Catalysed by dihydropyrimidinase: hydA (KJK29_05725).
3-Ureidopropionate <=> beta-Alanine. 3-Ureidopropionate + H2O <=> beta-Alanine + CO2 + Ammonia (R00905, EC 3.5.1.6). Catalysed by beta-ureidopropionase: KJK29_05730, KJK29_05745; beta-ureidopropionase / N-carbamoyl-L-amino-acid hydrolase: KJK29_22645.
3-Aminopropanal => beta-Alanine. 3-Aminopropanal + NAD+ + H2O <=> beta-Alanine + NADH + H+ (R00904, EC 1.2.1.3). Catalysed by aldehyde dehydrogenase (NAD+): KJK29_12810, KJK29_16235, KJK29_27105, KJK29_30750, KJK29_36535.
4-Aminobutyraldehyde => 4-Aminobutanoate. 4-Aminobutyraldehyde + NAD+ + H2O <=> 4-Aminobutanoate + NADH + H+ (R02549, EC 1.2.1.3). Catalysed by aldehyde dehydrogenase (NAD+): KJK29_12810, KJK29_16235, KJK29_27105, KJK29_30750, KJK29_36535.
1,3-Diaminopropane => 3-Aminopropanal. 1,3-Diaminopropane + Oxygen + H2O <=> 3-Aminopropanal + Ammonia + Hydrogen peroxide (R03139, EC 1.4.3.21). Catalysed by primary-amine oxidase: KJK29_06980.
